S-adenosyl-L-methionine biosynthesis in [Clostridium] hylemonae DSM 15053

Class: Amino-acid biosynthesis. Proteins placed by automatic annotation (unreviewed entries).

Sub-pathway: S-adenosyl-L-methionine from L-methionine
Step 1 of 1: methionine adenosyltransferase (EC 2.5.1.6). Genes: metK (CLOHYLEM_05964, C0C1E5)
  L-methionine + ATP + H2O = S-adenosyl-L-methionine + phosphate + diphosphate [RHEA:21080]
